Pyrimidine salvage in Leptolyngbya boryana IAM M-101

Genome GCF_002142475.1 (Cyanobacteriota); 5 of 11 orthologous groups present.

- SsnA, Cytosine deaminase (COG0402; EC 3.5.4.1): LBWT_RS03800 (WP_017290621.1, 437 aa), LBWT_RS07880 (WP_017289792.1, 475 aa), LBWT_RS09085 (WP_017289530.1, 436 aa), LBWT_RS19210 (WP_017287492.1, 410 aa), LBWT_RS23120 (WP_017286553.1, 417 aa), LBWT_RS23130 (WP_026148440.1, 452 aa)
  cytosine + H2O + H(+) = uracil + NH4(+)
- Upp, Uracil phosphoribosyltransferase (COG0035; EC 2.4.2.9): LBWT_RS08015 (WP_017289762.1, 216 aa), LBWT_RS25055 (WP_017286157.1, 211 aa)
  UMP + diphosphate = 5-phospho-alpha-D-ribose 1-diphosphate + uracil
- PyrR, Uracil phosphoribosyltransferase (COG2065; EC 2.4.2.9): LBWT_RS14685 (WP_017288410.1, 178 aa)
  UMP + diphosphate = 5-phospho-alpha-D-ribose 1-diphosphate + uracil
- Udk, Uridine kinase (COG0572; EC 2.7.1.48): LBWT_RS09605 (WP_017289421.1, 307 aa), LBWT_RS17490 (WP_017287838.1, 186 aa), LBWT_RS20440 (WP_017287228.1, 336 aa)
  (1) uridine + ATP = UMP + ADP + H(+). (2) cytidine + ATP = CMP + ADP + H(+)
- URH1, Pyrimidine-specific ribonucleoside hydrolase (COG1957; EC 3.2.2.8): LBWT_RS04415 (WP_017290498.1, 322 aa)
  a pyrimidine ribonucleoside + H2O = a pyrimidine nucleobase + D-ribose
Not found in this genome: Cdd (COG0295), DeoA (COG0213), NrdB (COG0208), NrdA (COG0209), Tdk (COG1435), Udp (COG2820)
